Reactions with no subsystem in Corynebacterium marinum DSM 44953
Subsystem of EMBL GEMs Corynebacterium marinum DSM 44953, a genome-scale metabolic model of Corynebacterium marinum DSM 44953. It holds 12 reactions and 10 genes.

1. L-alanine dehydrogenase, EC 1.4.1.1
   H+ + NADH + Ammonium + Pyruvate => L-Alanine + H2O + NAD+  (cytosol)
   Genes: WP_042621981.1

2. Biomass reaction
   0.000215957 10-Formyltetrahydrofolate + 0.497466 L-Alanine + 0.000215957 S-Adenosyl-L-methionine + 0.286451 L-Arginine + 0.233442 L-Asparagine + 0.233442 L-Aspartate + 52.4155 ATP + 0.00504062 Calcium + 0.00504062 Chloride + 0.000557809 CoA + 9.68419e-05 Co2+ + 0.129292 CTP + 0.000686609 Cu2+ + 0.0886878 L-Cysteine + 0.0253397 DATP + 0.0261638 DCTP + 0.0261638 DGTP + 0.0253397 DTTP + 0.000215957 FAD + 0.00650293 Fe2+ + 0.00756142 Fe3+ + 0.254849 L-Glutamine + 0.254849 L-Glutamate + 0.59329 Glycine + 0.208303 GTP + 47.0666 H2O + 0.0917461 L-Histidine + 0.281354 L-Isoleucine + 0.189029 Potassium + 0.436303 L-Leucine + 0.332324 L-Lysine + 0.148832 L-Methionine + 0.00840103 Magnesium + 0.000215957 5,10-Methylenetetrahydrofolate + 0.000669178 Mn2+ + 9.68419e-05 Menaquinol 8 + 0.00177318 NAD+ + 0.000432883 NADP+ + 0.179414 L-Phenylalanine + 0.214074 L-Proline + 0.000215957 Pyridoxal 5'-phosphate + 0.000215957 Riboflavin + 0.208977 L-Serine + 0.004201 Sulfate + 0.000215957 5,6,7,8-Tetrahydrofolate + 0.000215957 Thiamine diphosphate + 0.245675 L-Threonine + 0.0550478 L-Tryptophan + 0.133541 L-Tyrosine + 0.0968419 Undecaprenyl-diphospho-N-acetylmuramoyl-(N-acetylglucosamine)-L-ala-D-glu-meso-2,6-diaminopimeloyl-D-ala-D-ala + 0.139553 UTP + 0.409798 L-Valine + 0.000330231 Zinc => 52.2462 ADP + 52.2462 H+ + 52.242 Phosphate + 0.749462 Diphosphate  (cytosol)

3. Alcohol dehydrogenase (ethanol, NADP), EC 1.1.1.71
   Acetaldehyde + H+ + NADPH => Ethanol + NADP+  (cytosol)
   Genes: WP_042621101.1

4. Arsenate reductase (thioredoxin), EC 1.20.4.4
   Arsenate + Reduced thioredoxin => Arsenite + H2O + Oxidized thioredoxin  (cytosol)
   Genes: WP_042621985.1

5. Cysteine lyase (nadph)
   L-Cysteine + H+ + NADPH => L-Alanine + Hydrogen sulfide + NADP+  (cytosol)
   Genes: WP_042620556.1

6. 3 hydroxyacyl CoA dehydratase  3 hydroxydodecanoyl CoA
   (S)-3-Hydroxydodecanoyl-CoA <=> H2O + Trans Dodec 2 enoyl CoA  (cytosol)
   Genes: WP_042622331.1 or WP_042622333.1

7. Acetohydroxy acid isomeroreductase, EC 1.1.1.86
   (S)-2-Acetolactate + H+ + NADPH => (R)-2,3-Dihydroxy-3-methylbutanoate + NADP+  (cytosol)
   Genes: WP_042621277.1

8. Nicotinate phosphoribosyltransferase
   Nicotinate D-ribonucleotide + Diphosphate <=> H+ + Nicotinate + 5-Phospho-alpha-D-ribose 1-diphosphate  (cytosol)
   Genes: WP_042622716.1

9. Phosphoglucosamine mutase, EC 5.4.2.10
   D-Glucosamine 6-phosphate => D-Glucosamine 1-phosphate  (cytosol)

10. Phosphoglycerate mutase, EC 5.4.2.12
   3-Phospho-D-glycerate <=> D-Glycerate 2-phosphate  (cytosol)
   Genes: WP_042621913.1

11. Pyruvate synthase
   CoA + Pyruvate + Ferredoxin (oxidized form 4:2) <=> Acetyl-CoA + CO2 + H+ + Ferredoxin (reduced form 4:2)  (cytosol)

12. PPGKr, EC 3.1.3.9
   D-Glucose 6-phosphate + H2O => D-Glucose + Phosphate  (cytosol)
   Genes: WP_042622601.1

Genes: WP_042621981.1, WP_042621101.1, WP_042621985.1, WP_042620556.1, WP_042622331.1, WP_042622333.1, WP_042621277.1, WP_042622716.1, WP_042621913.1, WP_042622601.1